EMBL GEMs Orrella dioscoreae: Nitrogen metabolism
Organism: Orrella dioscoreae
10 reactions and 9 genes.
The model file names no subsystems; reactions are grouped by the subsystem or pathway that their identifiers have in BiGG, VMH, KEGG or MetaCyc, so a group may be only a fragment of its pathway.

1. Allantoinase, EC 3.5.2.5
   Allantoin + H2O -> Allantoate + H+  (cytosol)
   Genes: WP_067749756.1 or WP_067750779.1

2. Cyanate aminohydrolase, EC 4.2.1.104
   Cyanate + 3 H+ + Bicarbonate -> 2 CO2 + Ammonium  (cytosol)
   Genes: WP_067755549.1

3. GLYCL 2, EC 2.1.2.10
   CO2 + 5,10-Methylenetetrahydrofolate + NADH + Ammonium -> Glycine + NAD+ + 5,6,7,8-Tetrahydrofolate  (cytosol)
   Genes: WP_067754521.1

4. Carboxylic acid dissociation
   CO2 + H2O <-> Carbonic acid  (cytosol)
   Genes: WP_067752658.1

5. Nitric oxide dioxygenase, EC 1.14.12.17
   NADH + 2 Nitric oxide + 2 O2 -> H+ + NAD+ + 2 Nitrate  (cytosol)
   Genes: WP_067754437.1

6. Ferredoxin-nitrate reductase, EC 1.7.7.2
   2 H+ + Nitrate + 2 Reduced ferredoxin -> H2O + Nitrite + 2 Oxidized ferredoxin  (cytosol)
   Genes: WP_067753815.1

7. Nitrate reductase (Cytochrome c) periplasmic
   4 H+ [cytosol] + Nitrate [cytosol] + 2 Ferrocytochrome C [cytosol] -> H2O [cytosol] + Nitrite [cytosol] + 2 H+ [periplasm] + 2 Ferricytochrome c [cytosol]

8. Nitric oxide dioxygenase, EC 1.14.12.17
   NADPH + 2 Nitric oxide + 2 O2 -> H+ + NADP+ + 2 Nitrate  (cytosol)
   Genes: WP_067754437.1

9. Nitric Oxide reductase (cytochrome b) periplasmic
   Menaquinol 8 [cytosol] + 2 Nitric oxide [periplasm] -> Menaquinone 8 [cytosol] + H2O [periplasm] + Nitrous oxide [periplasm]
   Genes: WP_067755340.1

10. Ureidoglycolate hydrolase, EC 3.5.3.19
   2 H+ + H2O + (-)-Ureidoglycolate -> CO2 + Glyoxylate + 2 Ammonium  (cytosol)
   Genes: WP_082985536.1